Organism: Niastella yeongjuensis. Proteins placed by automatic annotation (unreviewed entries).

Member: gamma-glutamyltransferase (EC 2.3.2.2); glutathione gamma-glutamate hydrolase (EC 3.4.19.13). Genes: A4H97_25875 (A0A1V9F147)
  an N-terminal (5-L-glutamyl)-[peptide] + an alpha-amino acid = 5-L-glutamyl amino acid + an N-terminal L-alpha-aminoacyl-[peptide] [RHEA:23904]
  an S-substituted glutathione + H2O = an S-substituted L-cysteinylglycine + L-glutamate [RHEA:59468]
  glutathione + H2O = L-cysteinylglycine + L-glutamate [RHEA:28807]

Pathway: glutathione metabolism (sulfur metabolism) in Niastella yeongjuensis.
